# Lipid metabolism > sphingolipid biosynthesis > sphingoid long-chain base phosphate phosphatase

Organism: Asparagus officinalis
Source: MapMan bin assignment (PLAZA 5.0)

Genes assigned to this bin (2):
- evm.TU.AsparagusV1_07.1485.V1.1
- evm.TU.AsparagusV1_08.920.V1.1

Identifier: 5.4.9
Parent bin: Lipid metabolism > sphingolipid biosynthesis
